Organism: Vaccinium macrocarpon
Source: MapMan bin assignment (PLAZA 5.0)

Genes assigned to this bin (2):
- vmacro19877
- vmacro19878

MapMan bin: RNA processing > RNA 3'-end processing > mRNA polyadenylation > Cleavage and Polyadenylation Specificity Factor (CPSF) complex > nuclease component CPSF73-I
Identifier: 16.3.1.2.3
Parent bin: RNA processing > RNA 3'-end processing > mRNA polyadenylation > Cleavage and Polyadenylation Specificity Factor (CPSF) complex
